Protein lipoylation via endogenous pathway in Halogranum gelatinilyticum

Class: Protein modification. Proteins placed by automatic annotation (unreviewed entries).

Sub-pathway: protein N(6)-(lipoyl)lysine from octanoyl-[acyl-carrier-protein]
Step 2 of 2: lipoyl synthase (EC 2.8.1.8). Genes: lipA (SAMN04487949_0045, A0A1G9NNN2)
  [[Fe-S] cluster scaffold protein carrying a second [4Fe-4S](2+) cluster] + N(6)-octanoyl-L-lysyl-[protein] + 2 oxidized [2Fe-2S]-[ferredoxin] + 2 S-adenosyl-L-methionine + 4 H(+) = [[Fe-S] cluster scaffold protein] + N(6)-[(R)-dihydrolipoyl]-L-lysyl-[protein] + 4 Fe(3+) + 2 hydrogen sulfide + 2 5'-deoxyadenosine + 2 L-methionine + 2 reduced [2Fe-2S]-[ferredoxin] [RHEA:16585]
